Organism: Pseudonocardia hydrocarbonoxydans. Proteins placed by automatic annotation (unreviewed entries).

Sub-pathway: acetyl-CoA from acetate
Step 1 of 2: acetate kinase (EC 2.7.2.1). Genes: ackA (PHY01_23820, A0A4Y3WQL4)
  acetate + ATP = acetyl phosphate + ADP [RHEA:11352]

Pathway: acetyl-CoA biosynthesis (metabolic intermediate biosynthesis) in Pseudonocardia hydrocarbonoxydans.
